Base excision repair - Wansuia hejianensis
KEGG pathway whj03410
Organism: Wansuia hejianensis (Prokaryotes > Bacteria > Clostridia > Wansuia)
Derived from the reference map by orthology, which does not show that the pathway is active here.
Class: Genetic Information Processing > Replication and repair

Genes
- H9Q79_06145: 8-oxoguanine DNA glycosylase [K03660; EC 3.2.2.-, 4.2.99.18]
- nth (H9Q79_00455): endonuclease III [K10773; EC 3.2.2.-, 4.2.99.18]
- nth (H9Q79_16915): endonuclease III [K10773; EC 3.2.2.-, 4.2.99.18]
- H9Q79_01980: uracil-DNA glycosylase [K03648; EC 3.2.2.27]
- mutY (H9Q79_01320): A/G-specific adenine glycosylase [K03575; EC 3.2.2.31]
- H9Q79_17155: hypothetical protein [K01247; EC 3.2.2.21]
- H9Q79_01645: DNA-3-methyladenine glycosylase I [K01246; EC 3.2.2.20]
- H9Q79_17995: uracil-DNA glycosylase [K21929; EC 3.2.2.27]
- xth (H9Q79_05575): exodeoxyribonuclease III [K01142; EC 3.1.11.2]
- H9Q79_12970: deoxyribonuclease IV [K01151; EC 3.1.21.2]
- polA (H9Q79_02375): DNA polymerase I [K02335; EC 2.7.7.7]
- recJ (H9Q79_06105): single-stranded-DNA-specific exonuclease RecJ [K07462; EC 3.1.-.-]
- ligA (H9Q79_06375): NAD-dependent DNA ligase LigA [K01972; EC 6.5.1.2]
